# DNA replication - Bacteroides fragilis YCH46
KEGG pathway bfr03030
Organism: Bacteroides fragilis YCH46 (Prokaryotes > Bacteria > Bacteroidota > Bacteroides)
Projected from a reference pathway through KEGG orthologs, so not all of it need apply to this organism.
Class: Genetic Information Processing > Replication and repair

A complex network of interacting proteins and enzymes is required for DNA replication. Generally, DNA replication follows a multistep enzymatic pathway. At the DNA replication fork, a DNA helicase (DnaB or MCM complex) precedes the DNA synthetic machinery and unwinds the duplex parental DNA in cooperation with the SSB or RPA. On the leading strand, replication occurs continuously in a 5 to 3 direction, whereas on the lagging strand, DNA replication occurs discontinuously by synthesis and joining of short Okazaki fragments. In prokaryotes, the leading strand replication apparatus consists of a DNA polymerase (pol III core), a sliding clamp (beta), and a clamp loader (gamma delta complex). The DNA primase (DnaG) is needed to form RNA primers. Normally, during replication of the lagging-strand DNA template, an RNA primer is removed either by an RNase H or by the 5 to 3 exonuclease activity of DNA pol I, and the DNA ligase joins the Okazaki fragments. In eukaryotes, three DNA polymerases (alpha, delta, and epsilon) have been identified. DNA primase forms a permanent complex with DNA polymerase alpha. PCNA and RFC function as a clamp and a clamp loader. FEN 1 and RNase H1 remove the RNA from the Okazaki fragments and DNA ligase I joins the DNA.

Genes
* DNA polymerase III subunit epsilon (BF1174): probable DNA polymerase III epsilon chain [K02342; EC 2.7.7.7]
* DNA polymerase III subunit epsilon (BF2980): DNA polymerase III epsilon chain [K02342; EC 2.7.7.7]
* DNA polymerase III subunit alpha (BF0712): DNA polymerase III alpha subunit [K02337; EC 2.7.7.7]
* DNA polymerase III subunit gamma/tau (BF3231): DNA polymerase III subunit gamma/tau [K02343; EC 2.7.7.7]
* DNA polymerase III subunit delta (BF4093): putative DNA polymerase III delta subunit [K02341; EC 2.7.7.7]
* hypothetical protein (BF2396): conserved hypothetical protein [K02340; EC 2.7.7.7]
* DNA polymerase III subunit beta (BF2981): DNA polymerase III beta chain [K02338; EC 2.7.7.7]
* BF2588: DNA helicase [K02314; EC 5.6.2.3]
* BF3947: DNA primase [K02316; EC 2.7.7.101]
* BF1556: single-strand binding protein [K03111]
* BF2827: putative single stranded DNA binding protein [K03111]
* BF0231: ribonuclease H-related protein [K03469; EC 3.1.26.4]
* BF0290: ribonuclease HII [K03470; EC 3.1.26.4]
* DNA polymerase I (BF0091): DNA polymerase I [K02335; EC 2.7.7.7]
* BF2403: DNA ligase [K01972; EC 6.5.1.2]
